Sulfur relay system - Rana temporaria (common frog)
KEGG pathway rtem04122
Organism: Rana temporaria (common frog) (Eukaryotes > Animals > Amphibians > Anura)
The steps and any description are KEGG's general ones. This genome's genes are matched to them by orthology.
Class: Genetic Information Processing > Folding, sorting and degradation

[Interactions and regulation (reference wiring, genes placed by orthology)]
* NFS1 activates 120945331 [TST]/120945332 [TST].
* 120945331 [TST]/120945332 [TST] activates MOCS3.
* NFS1 activates MOCS3.
* URM1 activates MOCS3.
* 120928217 [MOCS2B] binds MOCS3.

[Genes]
* 120945331: 3-mercaptopyruvate sulfurtransferase-like [K01011; EC 2.8.1.1, 2.8.1.2]
* 120945332: thiosulfate sulfurtransferase-like [K01011; EC 2.8.1.1, 2.8.1.2]
* 120928217: molybdopterin synthase catalytic subunit-like [K03635; EC 2.8.1.12]
* NFS1 (120918810): cysteine desulfurase, mitochondrial [K04487; EC 2.8.1.7]
* MOCS3 (120933944): adenylyltransferase and sulfurtransferase MOCS3 [K11996; EC 2.7.7.80, 2.8.1.11]
* URM1 (120914206): ubiquitin-related modifier 1 [K12161]
* CTU1 (120916294): cytoplasmic tRNA 2-thiolation protein 1 [K14168; EC 2.7.7.-]
